PRPP biosynthesis I

Organism: Ananas comosus
Source: Plant Reactome R-ACO-1119278

Inferred computationally, by protein orthology, from the curated rice pathway; names of forms and residue numbers follow that pathway's proteins.

Part of: Nucleotide metabolism

Steps:

Step 1. ribose-phosphate diphosphokinase
ATP + R5P -> AMP + PRPP
Compartment: cytosol
Catalyst: ribose phosphate diphosphokinase, ribose phosphate diphosphokinase activity (EC 2.7.6.1)
Where:
  R5P = D-ribofuranose 5-phosphate(2-)
  PRPP = 5-O-phosphonato-alpha-D-ribofuranosyl diphosphate(5-)
  ribose phosphate diphosphokinase = any of LOC109716571, Aco013209.1.path1, LOC109719503

Genes (3): Aco013209.1.path1, LOC109716571, LOC109719503